Fluorobenzoate degradation - Spirosoma montaniterrae
KEGG pathway smon00364
Organism: Spirosoma montaniterrae (Prokaryotes > Bacteria > Bacteroidota > Spirosoma)
Projected from a reference pathway through KEGG orthologs, so not all of it need apply to this organism.
Class: Metabolism > Xenobiotics biodegradation and metabolism

Reactions:
- 5-Fluoromuconolactone => 2-Maleylacetate. 5-Fluoromuconolactone + H2O <=> 2-Maleylacetate + Hydrofluoric acid (R08120, EC 3.1.1.45). Catalysed by carboxymethylenebutenolidase: AWR27_08920, AWR27_20615.
- 4-Fluoromuconolactone => 2-Maleylacetate. 4-Fluoromuconolactone + H2O <=> 2-Maleylacetate + Hydrofluoric acid (R08121, EC 3.1.1.45). Catalysed by carboxymethylenebutenolidase: AWR27_08920, AWR27_20615.
